Organism: Geodermatophilus dictyosporus. Proteins placed by automatic annotation (unreviewed entries).

Member: D-alanine--D-alanine ligase (EC 6.3.2.4). Genes: ddl (SAMN05660464_1353, A0A1I5KSK0), ddl (SAMN05660464_3851, A0A1I5S9R7)
  2 D-alanine + ATP = D-alanyl-D-alanine + ADP + phosphate + H(+) [RHEA:11224]
Member: UDP-N-acetylmuramate dehydrogenase (EC 1.3.1.98). Genes: murB (SAMN05660464_1914, A0A1I5LTE8)
  UDP-N-acetyl-alpha-D-muramate + NADP(+) = UDP-N-acetyl-3-O-(1-carboxyvinyl)-alpha-D-glucosamine + NADPH + H(+) [RHEA:12248]
Member: UDP-N-acetylmuramoyl-L-alanine--D-glutamate ligase (EC 6.3.2.9); UDP-N-acetylmuramoyl-L-alanine--L-glutamate ligase (EC 6.3.2.53). Genes: murD2 (SAMN05660464_1926, A0A1I5LUC9)
  UDP-N-acetyl-alpha-D-muramoyl-L-alanine + D-glutamate + ATP = UDP-N-acetyl-alpha-D-muramoyl-L-alanyl-D-glutamate + ADP + phosphate + H(+) [RHEA:16429]
  UDP-N-acetyl-alpha-D-muramoyl-L-alanine + L-glutamate + ATP = UDP-N-acetyl-alpha-D-muramoyl-L-alanyl-L-glutamate + ADP + phosphate + H(+) [RHEA:58816]
Member: UDP-N-acetylglucosamine 1-carboxyvinyltransferase (EC 2.5.1.7). Genes: murA (SAMN05660464_1444, A0A1I5KXI4)
  phosphoenolpyruvate + UDP-N-acetyl-alpha-D-glucosamine = UDP-N-acetyl-3-O-(1-carboxyvinyl)-alpha-D-glucosamine + phosphate [RHEA:18681]
Member: UDP-N-acetylmuramate--L-alanine ligase (EC 6.3.2.8). Genes: murC (SAMN05660464_2924, A0A1I5PPX3)
  UDP-N-acetyl-alpha-D-muramate + L-alanine + ATP = UDP-N-acetyl-alpha-D-muramoyl-L-alanine + ADP + phosphate + H(+) [RHEA:23372]
Member: UDP-N-acetylmuramoyl-L-alanyl-D-glutamate--2,6-diaminopimelate ligase (EC 6.3.2.13). Genes: murE (SAMN05660464_2919, A0A1I5PPI9)
  UDP-N-acetyl-alpha-D-muramoyl-L-alanyl-D-glutamate + meso-2,6-diaminopimelate + ATP = UDP-N-acetyl-alpha-D-muramoyl-L-alanyl-gamma-D-glutamyl-meso-2,6-diaminopimelate + ADP + phosphate + H(+) [RHEA:23676]
Member: UDP-N-acetylmuramoyl-tripeptide--D-alanyl-D-alanine ligase (EC 6.3.2.10). Genes: murF (SAMN05660464_2920, A0A1I5PPB6)
  D-alanyl-D-alanine + UDP-N-acetyl-alpha-D-muramoyl-L-alanyl-gamma-D-glutamyl-meso-2,6-diaminopimelate + ATP = UDP-N-acetyl-alpha-D-muramoyl-L-alanyl-gamma-D-glutamyl-meso-2,6-diaminopimeloyl-D-alanyl-D-alanine + ADP + phosphate + H(+) [RHEA:28374]
Member: phospho-N-acetylmuramoyl-pentapeptide-transferase (EC 2.7.8.13). Genes: mraY (SAMN05660464_2921, A0A1I5PPP1)
  UDP-N-acetyl-alpha-D-muramoyl-L-alanyl-gamma-D-glutamyl-meso-2,6-diaminopimeloyl-D-alanyl-D-alanine + di-trans,octa-cis-undecaprenyl phosphate = di-trans,octa-cis-undecaprenyl diphospho-N-acetyl-alpha-D-muramoyl-L-alanyl-D-glutamyl-meso-2,6-diaminopimeloyl-D-alanyl-D-alanine + UMP [RHEA:28386]
Member: undecaprenyldiphospho-muramoylpentapeptide beta-N-acetylglucosaminyltransferase (EC 2.4.1.227). Genes: murG (SAMN05660464_2923, A0A1I5PPK4)
  di-trans,octa-cis-undecaprenyl diphospho-N-acetyl-alpha-D-muramoyl-L-alanyl-D-glutamyl-meso-2,6-diaminopimeloyl-D-alanyl-D-alanine + UDP-N-acetyl-alpha-D-glucosamine = di-trans,octa-cis-undecaprenyl diphospho-[N-acetyl-alpha-D-glucosaminyl-(1->4)]-N-acetyl-alpha-D-muramoyl-L-alanyl-D-glutamyl-meso-2,6-diaminopimeloyl-D-alanyl-D-alanine + UDP + H(+) [RHEA:31227]
Member: UDP-N-acetyl-alpha-D-muramoyl-L-alanyl-L-glutamate epimerase (EC 5.1.1.23). Genes: murL (SAMN05660464_1925, A0A1I5LTZ2)
  UDP-N-acetyl-alpha-D-muramoyl-L-alanyl-L-glutamate + ATP + H2O = UDP-N-acetyl-alpha-D-muramoyl-L-alanyl-D-glutamate + AMP + diphosphate + H(+) [RHEA:58812]
Other members. Genes: murE (SAMN05660464_2262, A0A1I5N1D4), SAMN05660464_3661 (A0A1I5RQG5)

Pathway: peptidoglycan biosynthesis (cell wall biogenesis) in Geodermatophilus dictyosporus.
